beta-Alanine metabolism in Dickeya dadantii 3937
Subsystem of KBase model GCF_000147055.1, a genome-scale metabolic model of Dickeya dadantii 3937. It holds 5 reactions and 7 genes.
The model file names no subsystems; reactions are grouped by the subsystem or pathway that their identifiers have in BiGG, VMH, KEGG or MetaCyc, so a group may be only a fragment of its pathway.

reaction | equation | compartment | EC | gene rule | PMID
rxn00501_c0: 3-Oxopropanoate:NAD+ oxidoreductase (decarboxylating, CoA-acetylating) | NAD + CoA + 3-Oxopropanoate <-> NADH + CO2 + Acetyl-CoA | cytosol | 1.2.1.18, 1.2.1.27 | DDA3937_RS03670 | -
rxn02181_c0: 3-Hydroxypropionyl-CoA hydro-lyase | 3-Hydroxypropanoyl-CoA <-> H2O + Acrylyl-CoA | cytosol | 4.2.1.116, 4.2.1.17 | DDA3937_RS20250 and DDA3937_RS04465 and DDA3937_RS14600 | -
rxn00346_c0: L-aspartate 1-carboxy-lyase (beta-alanine-forming) | L-Aspartate + H+ -> CO2 + beta-Alanine | cytosol | 4.1.1.11, 4.1.1.15 | DDA3937_RS15965 | -
rxn00653_c0: 3-aminopropanal:NAD+ oxidoreductase | NADH + 2 H+ + beta-Alanine <-> H2O + NAD + 3-Aminopropanal | cytosol | 1.2.1.-, 1.2.1.19, 1.2.1.3 | DDA3937_RS20950 | -
rxn01791_c0: (R)-Pantoate:beta-alanine ligase (AMP-forming) | ATP + beta-Alanine + Pantoate -> PPi + AMP + 2 H+ + PAN | cytosol | 6.3.2.1 | DDA3937_RS15960 | -